# Peroxisome - Tinamus guttatus (white-throated tinamou)
KEGG pathway tgt04146
Organism: Tinamus guttatus (white-throated tinamou) (Eukaryotes > Animals > Birds > Palaeognathae)
Genes are placed on KEGG's reference pathway by orthology. The organism may not use every step.
Only part of this genome's gene assignments is listed here.
Class: Cellular Processes > Transport and catabolism

Peroxisomes are essential organelles that play a key role in redox signalling and lipid homeostasis. They contribute to many crucial metabolic processes such as fatty acid oxidation, biosynthesis of ether lipids and free radical detoxification. The biogenesis of peroxisomes starts with the early peroxins PEX3, PEX16 and PEX19 and proceeds via several steps. The import of membrane proteins into peroxisomes needs PEX19 for recognition, targeting and insertion via docking at PEX3. Matrix proteins in the cytosol are recognized by peroxisomal targeting signals (PTS) and transported to the docking complex at the peroxisomal membrane. Peroxisomes' deficiencies lead to severe and often fatal inherited peroxisomal disorders (PD). PDs are usually classified in two groups. The first group is disorders of peroxisome biogenesis which include Zellweger syndrome, and the second group is single peroxisomal enzyme deficiencies.

[Interactions and regulation (reference wiring, genes placed by orthology)]
- PEX7 is linked to PEX5/PEX5L (relation type not given).
- PEX5/PEX5L is linked to PEX14 (relation type not given).
- PEX13 is linked to PEX14 (relation type not given).

[Genes]
- IDH1 (104573210): isocitrate dehydrogenase [NADP] cytoplasmic [K00031; EC 1.1.1.42]
- XDH (104570938): xanthine dehydrogenase/oxidase [K00106; EC 1.17.1.4, 1.17.3.2]
- ACOX1 (104569369): peroxisomal acyl-coenzyme A oxidase 1 [K00232; EC 1.3.3.6]
- ACOX3 (104571285): peroxisomal acyl-coenzyme A oxidase 3 [K00232; EC 1.3.3.6]
- DDO (104573159): D-aspartate oxidase [K00272; EC 1.4.3.1]
- DAO (104569221): D-amino-acid oxidase [K00273; EC 1.4.3.3]
- MTG1 (104566853): LOW QUALITY PROTEIN: peroxisomal N(1)-acetyl-spermine/spermidine oxidase-like [K00308; EC 1.5.3.13]
- PHYH (104567458): phytanoyl-CoA dioxygenase, peroxisomal [K00477; EC 1.14.11.18]
- CRAT (104576568): carnitine O-acetyltransferase [K00624; EC 2.3.1.7]
- GNPAT (104569385): LOW QUALITY PROTEIN: dihydroxyacetone phosphate acyltransferase [K00649; EC 2.3.1.42]
- 104578818: bile acid-CoA:amino acid N-acyltransferase-like [K00659; EC 2.3.1.65, 3.1.2.27, 3.1.2.2]
- AGPS (104581242): alkyldihydroxyacetonephosphate synthase, peroxisomal [K00803; EC 2.5.1.26]
- AGXT (104577702): serine--pyruvate aminotransferase [K00830; EC 2.6.1.44, 2.6.1.45, 2.6.1.51]
- MVK (104570602): mevalonate kinase [K00869; EC 2.7.1.36]
- MLYCD (104573644): malonyl-CoA decarboxylase, mitochondrial [K01578; EC 4.1.1.9]
- HMGCLL1 (104575086): 3-hydroxymethyl-3-methylglutaryl-CoA lyase, cytoplasmic [K01640; EC 4.1.3.4]
- HMGCL (104578781): hydroxymethylglutaryl-CoA lyase, mitochondrial [K01640; EC 4.1.3.4]
- AMACR (104576604): alpha-methylacyl-CoA racemase [K01796; EC 5.1.99.4]
- ACSL6 (104565706): LOW QUALITY PROTEIN: long-chain-fatty-acid--CoA ligase 6 [K01897; EC 6.2.1.3]
- ACSL3 (104569003): long-chain-fatty-acid--CoA ligase 3 [K01897; EC 6.2.1.3]
- ACSL1 (104569240): long-chain-fatty-acid--CoA ligase 1 [K01897; EC 6.2.1.3]
- ACSL5 (104575851): long-chain-fatty-acid--CoA ligase 5 [K01897; EC 6.2.1.3]
- ACSL4 (104579877): long-chain-fatty-acid--CoA ligase 4 isoform X1 [K01897; EC 6.2.1.3]
- NUDT12 (104565556): peroxisomal NADH pyrophosphatase NUDT12 isoform X1 [K03426; EC 3.6.1.22]
- NUDT13 (104567951): nucleoside diphosphate-linked moiety X motif 13 isoform X1 [K03426; EC 3.6.1.22]
- CAT (104580362): catalase [K03781; EC 1.11.1.6]
- SOD2 (104578193): superoxide dismutase [Mn], mitochondrial [K04564; EC 1.15.1.1]
- SOD1 (104577167): superoxide dismutase [Cu-Zn]-like [K04565; EC 1.15.1.1]
- ABCD2 (104574797): ATP-binding cassette sub-family D member 2 [K05676; EC 7.6.2.4]
- ABCD3 (104569174): ATP-binding cassette sub-family D member 3 [K05677; EC 7.6.2.4]
- ABCD4 (104579810): ATP-binding cassette sub-family D member 4 [K05678; EC 7.6.2.8]
- CROT (104580900): peroxisomal carnitine O-octanoyltransferase [K05940; EC 2.3.1.137]
- PEX2 (104579261): peroxin-2 [K06664; EC 2.3.2.27, 2.3.2.36]
- ACAA1 (104578295): 3-ketoacyl-CoA thiolase, peroxisomal [K07513; EC 2.3.1.16]
- EHHADH (104565507): peroxisomal bifunctional enzyme [K07514; EC 4.2.1.17, 1.1.1.35, 5.3.3.8]
- PECR (104568411): LOW QUALITY PROTEIN: peroxisomal trans-2-enoyl-CoA reductase [K07753; EC 1.3.1.38]
- SLC27A2 (104567424): very long-chain acyl-CoA synthetase [K08746; EC 6.2.1.-, 6.2.1.3]
- SLC27A5 (104577726): very long-chain acyl-CoA synthetase-like [K08746; EC 6.2.1.-, 6.2.1.3]
- SCP2 (104565072): non-specific lipid-transfer protein [K08764; EC 2.3.1.176]
- ACOX2 (104580279): peroxisomal acyl-coenzyme A oxidase 2 [K10214; EC 1.17.99.3]
- HAO1 (104571800): hydroxyacid oxidase 1 [K11517; EC 1.1.3.15]
- HAO2 (104576500): hydroxyacid oxidase 2 isoform X1 [K11517; EC 1.1.3.15]
- ACOT8 (104566758): acyl-coenzyme A thioesterase 8 [K11992; EC 3.1.2.27]
- HACL1 (104568401): 2-hydroxyacyl-CoA lyase 1 [K12261; EC 4.1.2.63]
- HSD17B4 (104571515): LOW QUALITY PROTEIN: peroxisomal multifunctional enzyme type 2 [K12405; EC 1.1.1.-, 4.2.1.107, 4.2.1.119]
- DECR2 (104577897): peroxisomal 2,4-dienoyl-CoA reductase [K13237; EC 1.3.1.124]
- ECI2 (104567845): enoyl-CoA delta isomerase 2, mitochondrial [K13239; EC 5.3.3.8]
- NOS2 (104580601): nitric oxide synthase, inducible [K13241; EC 1.14.13.39]
- PRDX1 (104580618): LOW QUALITY PROTEIN: peroxiredoxin-1 [K13279; EC 1.11.1.24]
- GSTK1 (104564919): glutathione S-transferase kappa 1 [K13299; EC 2.5.1.18]
- PEX16 (104573995): peroxin-16 [K13335]
- PEX3 (104576083): peroxin-3 [K13336]
- PEX19 (104570250): peroxin-19 [K13337]
- PEX1 (104580669): peroxin-1 [K13338; EC 3.6.4.-]
- PEX26 (104571416): peroxin-26 [K13340]
- PEX7 (104576013): peroxin-7 [K13341]
- PEX5 (104565672): peroxin-5 [K13342]
- PEX5L (104575999): peroxin-5 [K13342]
- PEX14 (104566783): peroxin-14 [K13343]
- PEX13 (104567579): peroxin-13 [K13344]
- PEX12 (104576600): peroxin-12 [K13345]
- PEX10 (104577955): peroxin-10 [K13346; EC 2.3.2.27]
- MPV17L2 (104567714): protein Mpv17 [K13348]
- PXMP4 (104571108): peroxisomal membrane protein 4 [K13350]
- PEX11A (104565782): peroxisomal membrane protein 11A [K13351]
- PEX11G (104567610): peroxisomal membrane protein 11C [K13353]
- SLC25A17 (104574099): peroxisomal membrane protein PMP34 [K13354]
- FAR2 (104572029): fatty acyl-CoA reductase 2 [K13356; EC 1.2.1.84]
- FAR1 (104572994): fatty acyl-CoA reductase 1 isoform X1 [K13356; EC 1.2.1.84]
- NUDT7 (104566738): peroxisomal coenzyme A diphosphatase NUDT7-like [K17879; EC 3.6.1.77]
- 104579432: peroxisomal coenzyme A diphosphatase NUDT7-like [K17879; EC 3.6.1.77]
